AGORA2 Lactobacillus casei ERR2221303: Cholesterol metabolism
Organism: Lactobacillus casei ERR2221303
5 reactions and 5 genes.
Reactions are grouped by the subsystem they have in other AGORA2 strains.

1. Dimethylallyltranstransferase, EC 2.5.1.1
   Dimethylallyl diphosphate + Isopentenyl diphosphate → Geranyl diphosphate + Diphosphate  (cytoplasm)
   Genes: unknown genes and ERR2221303.contigs.RAST.CDS.1852 and unknown gene

2. Geranyltranstransferase, EC 2.5.1.10
   Geranyl diphosphate + Isopentenyl diphosphate → Farnesyl diphosphate + Diphosphate  (cytoplasm)
   Genes: unknown genes and ERR2221303.contigs.RAST.CDS.1852

3. Farnesyltranstransferase, EC 2.5.1.29
   Farnesyl diphosphate + Isopentenyl diphosphate → 2-trans,6-trans,10-trans-geranylgeranyl diphosphate(3-) + Diphosphate  (cytoplasm)
   Genes: ERR2221303.contigs.RAST.CDS.2762 or ERR2221303.contigs.RAST.CDS.516 or ERR2221303.contigs.RAST.CDS.517

4. Farnesyltranstransferase (Trans, Trans, Cis-Geranylgeranyl Diphosphate-Generating), EC 2.5.1.-
   Farnesyl diphosphate + Isopentenyl diphosphate → Diphosphate + trans,trans,cis-Geranylgeranyl diphosphate  (cytoplasm)
   Genes: ERR2221303.contigs.RAST.CDS.1798

5. (R)-Mevalonate:NADP+ Oxidoreductase (Coa Acylating), EC 1.1.1.34
   CoA + (R)-mevalonate + 2 NADP+ ⇌ 2 H+ + Hydroxymethylglutaryl-CoA + 2 NADPH  (cytoplasm)